Aromatic Compound degradation in Sideroxydans lithotrophicus ES 1
Subsystem of EMBL GEMs Sideroxydans lithotrophicus ES 1, a genome-scale metabolic model of Sideroxydans lithotrophicus ES 1. It holds 7 reactions.
The model file names no subsystems; reactions are grouped by the subsystem or pathway that their identifiers have in BiGG, VMH, KEGG or MetaCyc, so a group may be only a fragment of its pathway.

reaction | equation | compartment | EC | gene rule | PMID
Benzylsuccinyl-CoA dehydrogenase | FADH2 + E-Phenylitaconyl-CoA → FAD + Benzylsuccinyl-CoA | cytosol | - | - | -
Benzylsuccinate CoA-transferase | Succinyl-CoA + Benzylsuccinate ⇌ Succinate + Benzylsuccinyl-CoA | cytosol | 2.8.3.15 | - | -
Succinyl:benzoate CoA transferase | 4 H+ + Succinyl-CoA + Benzoate ⇌ Succinate + Benzoyl-CoA | cytosol | - | - | -
Benzoylsuccinyl-CoA thiolase | CoA + 4 H+ + O-Succinylbenzoyl-CoA ⇌ Succinyl-CoA + Benzoyl-CoA | cytosol | - | - | -
Benzylsuccinate synthase | Fumarate + Toluene ⇌ Benzylsuccinate | cytosol | 4.1.99.11 | - | -
Phenylitaconyl-CoA hydratase | H2O + E-Phenylitaconyl-CoA ⇌ (Hydroxymethylphenyl)succinyl-CoA | cytosol | 4.2.1.- | - | -
2-[hydroxy(phenyl)methyl]-succinyl-CoA dehydrogenase | NAD+ + (Hydroxymethylphenyl)succinyl-CoA ⇌ H+ + NADH + O-Succinylbenzoyl-CoA | cytosol | - | - | -